Phosphate and sulfur in Bacillus lentus NBRC 16444
Subsystem of EMBL GEMs Bacillus lentus NBRC 16444, a genome-scale metabolic model of Bacillus lentus NBRC 16444. It holds 8 reactions and 3 genes.
The model file names no subsystems; reactions are grouped by the subsystem or pathway that their identifiers have in BiGG, VMH, KEGG or MetaCyc, so a group may be only a fragment of its pathway.

1. FMN dependent monooxygenase  ethanesulfonate (FDMO1)
   O2 + Ethanesulfonate + Flavin mononucleotide reduced -> Acetaldehyde + FMN + H+ + H2O + Sulfite  (cytosol)
   Genes: WP_066137038.1

2. Sulfite reductase  NADPH2 (SULR_1), EC 1.8.1.2
   4 H+ + 3 NADPH + Sulfite -> 3 H2O + Hydrogen sulfide + 3 NADP+  (cytosol)
   Genes: WP_066138389.1 or WP_066140963.1

3. FmnRD dependent monooxygenase  methanesulfonate (FDMO_1)
   Methanesulfonate + O2 + Flavin mononucleotide reduced -> Formaldehyde + FMN + H+ + H2O + Sulfite  (cytosol)
   Genes: WP_066137038.1

4. FMN dependent monooxygenase  butanesulfonate (FDMO2_1)
   O2 + Butanesulfonate + Flavin mononucleotide reduced -> Butanal + FMN + H+ + H2O + Sulfite  (cytosol)
   Genes: WP_066137038.1

5. FMN dependent monooxygenase  hexanesulfonate (FDMO3_1)
   O2 + Flavin mononucleotide reduced + Hexanesulfonate -> FMN + H+ + H2O + Sulfite + Hexanal  (cytosol)
   Genes: WP_066137038.1

6. FMN dependent monooxygenase  taurine (FDMO4_1)
   O2 + Taurine + Flavin mononucleotide reduced -> FMN + H+ + H2O + Sulfite + Aminoacetaldehyde  (cytosol)
   Genes: WP_066137038.1

7. FMN dependent monooxygenase  sulfoacetate (FDMO5_1)
   O2 + Flavin mononucleotide reduced + Sulfoacetate -> FMN + Glyoxylate + H+ + H2O + Sulfite  (cytosol)
   Genes: WP_066137038.1

8. FMN dependent monooxygenase  isethionate (FDMO6_1)
   O2 + Flavin mononucleotide reduced + Isethionate -> FMN + Glycolaldehyde + H+ + H2O + Sulfite  (cytosol)
   Genes: WP_066137038.1